Ion transport by P-type ATPases

Organism: Dictyostelium discoideum
Source: Reactome R-DDI-936837; GO: monoatomic ion transmembrane transport (GO:0034220)

Inferred computationally, by protein orthology, from the curated human pathway; names of forms and residue numbers follow that pathway's proteins.

References, PMID: 15071553

Parent pathway: Ion channel transport

Steps (the source gives no order; links and order are inferred where one step's product is used by another):

Step 1: P-type ATPases type IV transport internal-facing APLs to external side of the plasma membrane
Equation: APLs [cytoplasmic side of plasma membrane] + H2O [cytosol] + ATP [cytosol] -> APLs [external side of plasma membrane] + Pi [cytosol] + ADP [cytosol]
Catalysed by: P-type ATPases type IV [plasma membrane], ATPase-coupled intramembrane lipid carrier activity (EC 7.6.2.1)
Where:
  APLs = any of PE, PS
  PE = phosphatidylethanolamine zwitterion
  PS = 3-sn-phosphatidyl-L-serine
  P-type ATPases type IV = any of ATP8A1 (DDB_G0281401), ATP8B1 (DDB_G0281401), ATP8B2 (DDB_G0281401), Homologues of ATP10A, ATP10D (DDB_G0275535), ATP9A (atp9b), ATP9B, ATP8B3 (DDB_G0281401), ATP8B4 (DDB_G0281401), Homologues of ATP10B, ATP8A2 (DDB_G0281401)
  Homologues of ATP10A = any of ATP10A (DDB_G0276375), ATP10A (DDB_G0275871), ATP10A (DDB_G0269380), ATP10A (DDB_G0275535)
  Homologues of ATP10B = any of ATP10B (DDB_G0276375), ATP10B (DDB_G0275871), ATP10B (DDB_G0269380), ATP10B (DDB_G0275535)
References, PMID: 15919184
Next: step 2

Step 2: P-type ATPase type IV subfamily transporters may mediate phospholipid transfer
Equation: APLs [external side of plasma membrane] + H2O [cytosol] + ATP [cytosol] -> APLs [cytoplasmic side of plasma membrane] + Pi [cytosol] + ADP [cytosol]
Catalysed by: P-type ATPases type IV [plasma membrane], ATPase-coupled intramembrane lipid carrier activity (EC 7.6.2.1)
References, PMID: 15919184
Next: step 1

Step 3: ATP7B transports cytosolic Cu1+ to Golgi lumen
Equation: Cu1+ [cytosol] + H2O [cytosol] + ATP [cytosol] -> Cu1+ [Golgi lumen] + Pi [cytosol] + ADP [cytosol] + H+ [cytosol]
Catalysed by: atp7a [Golgi membrane], P-type monovalent copper transporter activity (EC 7.2.2.8)
Where:
  Cu1+ = copper(1+)
References, PMID: 9307043, 7626145, 8298639, 40414313

Step 4: ATP13A2 transports cations from cytosol to lysosomal lumen
Equation: cation [cytosol] + H2O [cytosol] + ATP [cytosol] -> cation [lysosomal lumen] + Pi [cytosol] + ADP [cytosol]
Catalysed by: Homologues of ATP13A2 [lysosomal lumen], ATPase-coupled monoatomic cation transmembrane transporter activity
Where:
  Homologues of ATP13A2 = any of ATP13A2 (DDB_G0284955), ATP13A2 (DDB_G0284849), ATP13A2 (DDB_G0279183)
References, PMID: 23196729, 22186024

Step 5: ATP13A4,5 transport divalent ions from extracellular region to cytosol
Equation: divalent metal cation [extracellular region] + H2O [cytosol] + ATP [cytosol] -> divalent metal cation [cytosol] + Pi [cytosol] + ADP [cytosol]
Catalysed by: ATP13A4, 5 [plasma membrane], ATPase-coupled monoatomic cation transmembrane transporter activity
Where:
  ATP13A4, 5 = any of Homologues of ATP13A4, Homologues of ATP13A5
  Homologues of ATP13A4 = any of ATP13A4 (DDB_G0284955), ATP13A4 (DDB_G0284849), ATP13A4 (DDB_G0279183)
  Homologues of ATP13A5 = any of ATP13A5 (DDB_G0284955), ATP13A5 (DDB_G0284849), ATP13A5 (DDB_G0279183)
References, PMID: 19345671, 15925480

Step 6: ATP13A1 transports Mn2+ from cytosol to ER lumen
Equation: H2O [cytosol] + Mn2+ [cytosol] + ATP [cytosol] -> Mn2+ [endoplasmic reticulum lumen] + Pi [cytosol] + ADP [cytosol]
Catalysed by: ctaA [endoplasmic reticulum membrane], ABC-type manganese transporter activity (EC 7.2.2.5)
References, PMID: 24392018

Step 7: PMCA extrusion of Ca2+
Equation: Ca2+ [cytosol] -> Ca2+ [extracellular region]
Catalysed by: PMCAs [plasma membrane], P-type calcium transporter activity (EC 7.2.2.10)
Where:
  PMCAs = any of Homologues of ATP2B1, Homologues of ATP2B2, ATP2B1 (patA), Homologues of ATP2B4
  Homologues of ATP2B1 = any of ATP2B1 (patA), ATP2B1 (DDB_G0289473), ATP2B1 (DDB_G0284605)
  Homologues of ATP2B2 = any of ATP2B2 (patA), ATP2B2 (DDB_G0289473), ATP2B2 (DDB_G0284605)
  Homologues of ATP2B4 = any of ATP2B4 (patA), ATP2B4 (DDB_G0289473), ATP2B4 (DDB_G0284605)
References, PMID: 6218823, 2844759, 5961668, 15709690

Genes (14): DDB_G0269380, DDB_G0275535, DDB_G0275871, DDB_G0276375, DDB_G0279183, DDB_G0281401, DDB_G0284605, DDB_G0284849, DDB_G0284955, DDB_G0289473, atp7a, atp9b, ctaA, patA